Pathway: Phenylalanine, tyrosine and tryptophan biosynthesis - Psychrobacter cibarius
KEGG pathway pcia00400
Organism: Psychrobacter cibarius (Prokaryotes > Bacteria > other Gammaproteobacteria > Psychrobacter)
Derived from the reference map by orthology, which does not show that the pathway is active here.
Class: Metabolism > Amino acid metabolism

## Shikimate pathway, phosphoenolpyruvate + erythrose-4P => chorismate (module M00022, complete in this genome)
1) Phosphoenolpyruvate + D-Erythrose 4-phosphate => 2-Dehydro-3-deoxy-D-arabino-heptonate 7-phosphate. Phosphoenolpyruvate + D-Erythrose 4-phosphate + H2O <=> 2-Dehydro-3-deoxy-D-arabino-heptonate 7-phosphate + Orthophosphate (R01826, EC 2.5.1.54). Catalysed by 3-deoxy-7-phosphoheptulonate synthase: Q6344_07885.
2) 2-Dehydro-3-deoxy-D-arabino-heptonate 7-phosphate => 3-Dehydroquinate. 2-Dehydro-3-deoxy-D-arabino-heptonate 7-phosphate <=> 3-Dehydroquinate + Orthophosphate (R03083, EC 4.2.3.4). Catalysed by 3-dehydroquinate synthase: aroB (Q6344_12740).
3) 3-Dehydroquinate <=> 3-Dehydroshikimate. 3-Dehydroquinate <=> 3-Dehydroshikimate + H2O (R03084, EC 4.2.1.10). Catalysed by 3-dehydroquinate dehydratase II: aroQ (Q6344_07705).
4) 3-Dehydroshikimate <=> Shikimate. Shikimate + NADP+ <=> 3-Dehydroshikimate + NADPH + H+ (R02413, EC 1.1.1.25). Catalysed by shikimate dehydrogenase: aroE (Q6344_00895).
5) Shikimate => Shikimate 3-phosphate. ATP + Shikimate <=> ADP + Shikimate 3-phosphate (R02412, EC 2.7.1.71). Catalysed by shikimate kinase: aroK (Q6344_12745).
6) Shikimate 3-phosphate <=> 5-O-(1-Carboxyvinyl)-3-phosphoshikimate. Phosphoenolpyruvate + Shikimate 3-phosphate <=> Orthophosphate + 5-O-(1-Carboxyvinyl)-3-phosphoshikimate (R03460, EC 2.5.1.19). Catalysed by cyclohexadieny/prephenate dehydrogenase / 3-phosphoshikimate 1-carboxyvinyltransferase: Q6344_06290.
7) 5-O-(1-Carboxyvinyl)-3-phosphoshikimate => Chorismate. 5-O-(1-Carboxyvinyl)-3-phosphoshikimate <=> Chorismate + Orthophosphate (R01714, EC 4.2.3.5). Catalysed by chorismate synthase: aroC (Q6344_04445).

## Tryptophan biosynthesis, chorismate => tryptophan (module M00023, complete in this genome)
1) Chorismate => Anthranilate. Chorismate + Ammonia <=> Anthranilate + Pyruvate + H2O (R00985, EC 4.1.3.27). Catalysed by anthranilate synthase component I: Q6344_02510, Q6344_11310; anthranilate synthase component II: Q6344_07525, Q6344_11315. Alternatively: Chorismate + L-Glutamine <=> Anthranilate + Pyruvate + L-Glutamate (R00986, EC 4.1.3.27). Catalysed by anthranilate synthase component I: Q6344_02510, Q6344_11310; anthranilate synthase component II: Q6344_07525, Q6344_11315.
2) Anthranilate <=> N-(5-Phospho-D-ribosyl)anthranilate. N-(5-Phospho-D-ribosyl)anthranilate + Diphosphate <=> Anthranilate + 5-Phospho-alpha-D-ribose 1-diphosphate (R01073, EC 2.4.2.18). Catalysed by anthranilate phosphoribosyltransferase: trpD (Q6344_07530).
3) N-(5-Phospho-D-ribosyl)anthranilate <=> 1-(2-Carboxyphenylamino)-1-deoxy-D-ribulose 5-phosphate (R03509, EC 5.3.1.24). Catalysed by phosphoribosylanthranilate isomerase: Q6344_02810.
4) 1-(2-Carboxyphenylamino)-1-deoxy-D-ribulose 5-phosphate <=> Indoleglycerol phosphate. 1-(2-Carboxyphenylamino)-1-deoxy-D-ribulose 5-phosphate <=> Indoleglycerol phosphate + CO2 + H2O (R03508, EC 4.1.1.48). Catalysed by indole-3-glycerol phosphate synthase: trpC (Q6344_07535).
5) Indoleglycerol phosphate <=> L-Tryptophan. L-Serine + Indoleglycerol phosphate <=> L-Tryptophan + D-Glyceraldehyde 3-phosphate + H2O (R02722, EC 4.2.1.20). Catalysed by tryptophan synthase alpha chain: trpA (Q6344_02825); tryptophan synthase beta chain: trpB (Q6344_01215), trpB (Q6344_02815).

## Phenylalanine biosynthesis, chorismate => phenylpyruvate => phenylalanine (module M00024, complete in this genome)
1) Chorismate <=> Prephenate (R01715, EC 5.4.99.5). Catalysed by chorismate mutase / prephenate dehydratase: pheA (Q6344_06280).
2) Prephenate => Phenylpyruvate. Prephenate <=> Phenylpyruvate + H2O + CO2 (R01373, EC 4.2.1.51). Catalysed by chorismate mutase / prephenate dehydratase: pheA.
3) Phenylpyruvate <=> L-Phenylalanine. L-Phenylalanine + 2-Oxoglutarate <=> Phenylpyruvate + L-Glutamate (R00694, EC 2.6.1.1, 2.6.1.57, 2.6.1.9). Catalysed by aspartate aminotransferase: Q6344_09800; histidinol-phosphate aminotransferase: hisC (Q6344_06285), Q6344_09740, Q6344_09745, hisC (Q6344_12865); aromatic-amino-acid transaminase: Q6344_06415.

## Tyrosine biosynthesis, chorismate => arogenate => tyrosine (module M00040, complete in this genome)
1) Chorismate <=> Prephenate. Reaction R01715 (pheA), as in step 1 of module M00024.
2) Prephenate => L-Arogenate. Oxaloacetate + L-Arogenate <=> L-Aspartate + Prephenate (R01731, EC 2.6.1.57). Catalysed by aromatic-amino-acid transaminase: Q6344_06415.
3) L-Arogenate => L-Tyrosine. L-Arogenate + NAD+ <=> L-Tyrosine + CO2 + NADH + H+ (R00732, EC 1.3.1.43). Catalysed by cyclohexadieny/prephenate dehydrogenase / 3-phosphoshikimate 1-carboxyvinyltransferase: Q6344_06290.

## Tyrosine biosynthesis, chorismate => HPP => tyrosine (module M00025, partly present)
1) Chorismate <=> Prephenate. Reaction R01715 (pheA), as in step 1 of module M00024.
2) Prephenate <=> 3-(4-Hydroxyphenyl)pyruvate. Prephenate + NAD+ <=> 3-(4-Hydroxyphenyl)pyruvate + CO2 + NADH + H+ (R01728, EC 1.3.1.12). Catalysed by cyclohexadieny/prephenate dehydrogenase / 3-phosphoshikimate 1-carboxyvinyltransferase: Q6344_06290.
3) 3-(4-Hydroxyphenyl)pyruvate <=> L-Tyrosine. L-Tyrosine + 2-Oxoglutarate <=> 3-(4-Hydroxyphenyl)pyruvate + L-Glutamate (R00734, EC 2.6.1.1, 2.6.1.57, 2.6.1.9). Catalysed by aspartate aminotransferase: Q6344_09800; histidinol-phosphate aminotransferase: hisC, Q6344_09740, Q6344_09745; aromatic-amino-acid transaminase: Q6344_06415.

## Further reactions
* L-Arogenate => L-Phenylalanine. L-Arogenate <=> L-Phenylalanine + H2O + CO2 (R00691, EC 4.2.1.51). Catalysed by chorismate mutase / prephenate dehydratase: pheA.
* Indoleglycerol phosphate <=> Indole. Indoleglycerol phosphate <=> Indole + D-Glyceraldehyde 3-phosphate (R02340, EC 4.2.1.20). Catalysed by tryptophan synthase alpha chain: trpA; tryptophan synthase beta chain: trpB.
* Indole => L-Tryptophan. L-Serine + Indole <=> L-Tryptophan + H2O (R00674, EC 4.2.1.20). Catalysed by tryptophan synthase alpha chain: trpA; tryptophan synthase beta chain: trpB.
* L-Phenylalanine => L-Tyrosine. Tetrahydrobiopterin + L-Phenylalanine + Oxygen <=> Dihydrobiopterin + L-Tyrosine + H2O (R01795, EC 1.14.16.1). Catalysed by phenylalanine-4-hydroxylase: phhA (Q6344_06430).

## Modules complete in this genome
* Shikimate pathway, phosphoenolpyruvate + erythrose-4P => chorismate (M00022)
* Tryptophan biosynthesis, chorismate => tryptophan (M00023)
* Phenylalanine biosynthesis, chorismate => phenylpyruvate => phenylalanine (M00024)
* Tyrosine biosynthesis, chorismate => arogenate => tyrosine (M00040)
